Organism: Hafnia paralvei. Proteins placed by automatic annotation (unreviewed entries).

Sub-pathway: chorismate from D-erythrose 4-phosphate and phosphoenolpyruvate
Step 1 of 7: 3-deoxy-7-phosphoheptulonate synthase (EC 2.5.1.54). Genes: CJD50_19375 (A0A2A2M7S1), CJD50_12670 (A0A2A2MBY6), CJD50_01665 (A0A2A2MGJ0)
  D-erythrose 4-phosphate + phosphoenolpyruvate + H2O = 7-phospho-2-dehydro-3-deoxy-D-arabino-heptonate + phosphate [RHEA:14717]
Step 2 of 7: 3-dehydroquinate synthase (EC 4.2.3.4). Genes: aroB (CJD50_11470, A0A2A2MBS5)
  7-phospho-2-dehydro-3-deoxy-D-arabino-heptonate = 3-dehydroquinate + phosphate [RHEA:21968]
Step 3 of 7: 3-dehydroquinate dehydratase (EC 4.2.1.10). Genes: aroQ (CJD50_14435, A0A2A2MA05)
  3-dehydroquinate = 3-dehydroshikimate + H2O [RHEA:21096]
Step 4 of 7: shikimate dehydrogenase (NADP(+)) (EC 1.1.1.25). Genes: aroE (CJD50_10995, A0A2A2MBH3)
  shikimate + NADP(+) = 3-dehydroshikimate + NADPH + H(+) [RHEA:17737]
Step 5 of 7: shikimate kinase (EC 2.7.1.71). Genes: aroK (CJD50_11475, A0A2A2MC88)
  shikimate + ATP = 3-phosphoshikimate + ADP + H(+) [RHEA:13121]
Step 6 of 7: 3-phosphoshikimate 1-carboxyvinyltransferase (EC 2.5.1.19). Genes: aroA (CJD50_03010, A0A2A2MHK9)
  3-phosphoshikimate + phosphoenolpyruvate = 5-O-(1-carboxyvinyl)-3-phosphoshikimate + phosphate [RHEA:21256]
Step 7 of 7: chorismate synthase (EC 4.2.3.5). Genes: aroC (CJD50_05290, A0A2A2ME27)
  5-O-(1-carboxyvinyl)-3-phosphoshikimate = chorismate + phosphate [RHEA:21020]

Pathway: chorismate biosynthesis (metabolic intermediate biosynthesis) in Hafnia paralvei.
